# CMKLR1
Organism: Sus scrofa

Ligands in cell-cell communication lists:
RARRES2: listed by ConnectomeDB2025; inferred from the human pair; PMID 14530373, 14675762, 14701797, 27716822, 27742615